One subsystem of EMBL GEMs Janibacter melonis CD11 4, a genome-scale metabolic model of Janibacter melonis CD11 4: 22 reactions and 14 genes.
The model file names no subsystems; reactions are grouped by the subsystem or pathway that their identifiers have in BiGG, VMH, KEGG or MetaCyc, so a group may be only a fragment of its pathway.

1. Arsenate reductase, EC 1.20.4.1
   Arsenate + 2 Reduced glutathione → Arsenite + Oxidized glutathione + H2O  (cytosol)
   Genes: WP_068271132.1

2. Cobalt (Co+2) transport out via proton antiport (periplasm)
   Co2+ [cytosol] + H+ [periplasm] → H+ [cytosol] + Co2+ [periplasm]
   Genes: WP_068277676.1 or WP_083968707.1

3. Ferroxidase, EC 1.16.3.1
   4 Fe2+ + 4 H+ + O2 → 4 Fe3+ + 2 H2O  (periplasm)

4. Magnesium (Mg+2) transport in/out via proton antiport (periplasm)
   2 H+ [cytosol] + Magnesium [periplasm] ⇌ Magnesium [cytosol] + 2 H+ [periplasm]

5. Magnesium (Mg+2) ABC transporter (ubtake, periplasm), EC 3.6.3.2
   ATP [cytosol] + H2O [cytosol] + Magnesium [periplasm] → ADP [cytosol] + H+ [cytosol] + Magnesium [cytosol] + Phosphate [cytosol]
   Genes: WP_068277668.1

6. Sodium proton antiporter (H:NA is 2) (periplasm)
   Sodium [cytosol] + 2 H+ [periplasm] → 2 H+ [cytosol] + Sodium [periplasm]
   Genes: WP_083968372.1

7. Sodium transport out via proton antiport (cytoplasm to periplasm)
   Sodium [cytosol] + H+ [periplasm] → H+ [cytosol] + Sodium [periplasm]
   Genes: WP_068276502.1 or WP_068276735.1

8. Ammonia reversible transport (periplasm)
   Ammonium [periplasm] ⇌ Ammonium [cytosol]
   Genes: none (spontaneous)

9. Nitrate transport in via nitrite antiport (periplasm)
   Nitrite [cytosol] + Nitrate [periplasm] → Nitrate [cytosol] + Nitrite [periplasm]
   Genes: WP_068273761.1

10. O2 transport via diffusion (periplasm)
   O2 [periplasm] ⇌ O2 [cytosol]
   Genes: none (spontaneous)

11. Phosphate reversible transport via symport (periplasm)
   H+ [periplasm] + Phosphate [periplasm] ⇌ H+ [cytosol] + Phosphate [cytosol]
   Genes: EEW87_RS10050

12. Salmochelin S4 Fe III transport via ABC system periplasm
   ATP [cytosol] + H2O [cytosol] + Salmochelin-S4-Fe-III [periplasm] → ADP [cytosol] + H+ [cytosol] + Phosphate [cytosol] + Salmochelin-S4-Fe-III [cytosol]

13. Salmochelin S4 Fe III reduction Fe III unloading
   Reduced FMN + 2 Salmochelin-S4-Fe-III → 2 Fe2+ + FMN + 2 H+ + 2 Salmochelin-S4  (cytosol)

14. Salmochelin S4 transport secretion periplasm
   H+ [periplasm] + Salmochelin-S4 [periplasm] → H+ [cytosol] + Salmochelin-S4 [extracellular space]

15. Potassium transport in via proton symport (periplasm)
   H+ [periplasm] + Potassium [periplasm] → H+ [cytosol] + Potassium [cytosol]
   Genes: WP_068269728.1 or EEW87_RS04735

16. Potassium transport out via proton antiport (periplasm)
   Potassium [cytosol] + H+ [periplasm] → H+ [cytosol] + Potassium [periplasm]
   Genes: WP_068276502.1

17. Manganese (Mn+2) transport out via proton antiport (periplasm)
   Mn2+ [cytosol] + H+ [periplasm] → H+ [cytosol] + Mn2+ [periplasm]
   Genes: WP_068277676.1 or WP_083968707.1

18. Manganese Mn2 transport via ABC system periplasm, EC 3.6.3.35
   ATP [cytosol] + H2O [cytosol] + Mn2+ [periplasm] → ADP [cytosol] + H+ [cytosol] + Mn2+ [cytosol] + Phosphate [cytosol]
   Genes: WP_068274043.1 and WP_068274045.1 and WP_083968630.1

19. Nickle (Ni+2) transport out via proton antiport (periplasm)
   Nickel [cytosol] + H+ [periplasm] → H+ [cytosol] + Nickel [periplasm]
   Genes: WP_068277676.1 or WP_083968707.1

20. Nickel (+2) transport in via permease (no H+)
   Nickel [periplasm] → Nickel [cytosol]

21. Zinc (Zn+2) transport out via proton antiport (periplasm)
   Zinc [cytosol] + H+ [periplasm] → H+ [cytosol] + Zinc [periplasm]
   Genes: WP_068277676.1 or WP_083968707.1

22. Zinc (Zn+2) transport via ABC system (periplasm), EC 3.6.3.5
   ATP [cytosol] + H2O [cytosol] + Zinc [periplasm] → ADP [cytosol] + H+ [cytosol] + Phosphate [cytosol] + Zinc [cytosol]
   Genes: WP_068274043.1 and WP_068274045.1 and WP_083968630.1

Subsystem: Inorganic Ion Transport and Metabolism